# Tryptophan metabolism - Sulfitobacter indolifex
KEGG pathway sinl00380
Organism: Sulfitobacter indolifex (Prokaryotes > Bacteria > Alphaproteobacteria > Sulfitobacter)
Derived from the reference map by orthology, which does not show that the pathway is active here.
Class: Metabolism > Amino acid metabolism

Reactions:
  L-Tryptophan => L-Formylkynurenine. L-Tryptophan + Oxygen <=> L-Formylkynurenine (R00678, EC 1.13.11.11). Catalysed by tryptophan 2,3-dioxygenase: kynA (DSM14862_01901).
  3-Hydroxy-L-kynurenine => 3-Hydroxyanthranilate. 3-Hydroxy-L-kynurenine + H2O <=> 3-Hydroxyanthranilate + L-Alanine (R02668, EC 3.7.1.3). Catalysed by kynureninase: kynU_1 (DSM14862_00575), kynU_2 (DSM14862_01900).
  5-Hydroxy-L-tryptophan => Serotonin. 5-Hydroxy-L-tryptophan <=> Serotonin + CO2 (R02701, EC 4.1.1.28). Catalysed by aromatic-L-amino-acid/L-tryptophan decarboxylase: ddc_1 (DSM14862_01910), ddc_2 (DSM14862_02721).
  L-Tryptophan => Tryptamine. L-Tryptophan <=> Tryptamine + CO2 (R00685, EC 4.1.1.105, 4.1.1.28). Catalysed by aromatic-L-amino-acid/L-tryptophan decarboxylase: ddc_1, ddc_2.
  3-Hydroxyanthranilate => Cinnavalininate. 2 3-Hydroxyanthranilate + 4 Oxygen <=> Cinnavalininate + 2 Superoxide + 2 Hydrogen peroxide + 2 H+ (R02670, EC 1.11.1.6). Catalysed by catalase: katA (DSM14862_01380), katE (DSM14862_03916).
  Indole-3-acetaldehyde => Indole-3-acetate. Indole-3-acetaldehyde + NAD+ + H2O <=> Indole-3-acetate + NADH + H+ (R02678, EC 1.2.1.3). Catalysed by aldehyde dehydrogenase (NAD+): aldA (DSM14862_00442), ald_1 (DSM14862_01305), betB_2 (DSM14862_03867).
  (Indol-3-yl)acetamide => Indole-3-acetate. (Indol-3-yl)acetamide + H2O <=> Indole-3-acetate + Ammonia (R03096, EC 3.5.1.4). Catalysed by amidase: aam (DSM14862_01248).
  3-Indoleacetonitrile => (Indol-3-yl)acetamide. (Indol-3-yl)acetamide <=> 3-Indoleacetonitrile + H2O (R04020, EC 4.2.1.84). Catalysed by nitrile hydratase subunit alpha: DSM14862_00995; nitrile hydratase subunit beta: DSM14862_00996.
  L-Formylkynurenine => Formylanthranilate. L-Formylkynurenine + H2O <=> Formylanthranilate + L-Alanine (R03936, EC 3.7.1.3). Catalysed by kynureninase: kynU_1, kynU_2.
  L-Kynurenine => Anthranilate. L-Kynurenine + H2O <=> Anthranilate + L-Alanine (R00987, EC 3.7.1.3). Catalysed by kynureninase: kynU_1, kynU_2.
  3-Hydroxykynurenamine => 4,8-Dihydroxyquinoline. 3-Hydroxykynurenamine + Oxygen <=> 4,8-Dihydroxyquinoline + Ammonia + Hydrogen peroxide (R04907, EC 1.4.3.4). Catalysed by monoamine oxidase: rebO (DSM14862_03560).
  2-Oxoadipate => Glutaryl-CoA. 2-Oxoadipate + CoA + NAD+ <=> Glutaryl-CoA + CO2 + NADH + H+ (R01933, EC 1.2.1.-). Catalysed by dihydrolipoyl dehydrogenase: lpd (DSM14862_01807), lpd3 (DSM14862_02501); 2-oxoglutarate dehydrogenase E2 component (dihydrolipoamide succinyltransferase): sucB (DSM14862_02496).
  Glutaryl-CoA => Crotonoyl-CoA. Glutaryl-CoA + Electron-transferring flavoprotein <=> Crotonoyl-CoA + Reduced electron-transferring flavoprotein + CO2 (R02488, EC 1.3.8.6). Catalysed by glutaryl-CoA dehydrogenase: acdA_1 (DSM14862_00758).
  Crotonoyl-CoA => (S)-3-Hydroxybutanoyl-CoA. (S)-3-Hydroxybutanoyl-CoA <=> Crotonoyl-CoA + H2O (R03026, EC 4.2.1.17). Catalysed by 3-hydroxyacyl-CoA dehydrogenase / enoyl-CoA hydratase / 3-hydroxybutyryl-CoA epimerase: fadJ_1 (DSM14862_00578), fadJ_2 (DSM14862_00737).
  (S)-3-Hydroxybutanoyl-CoA => Acetoacetyl-CoA. (S)-3-Hydroxybutanoyl-CoA + NAD+ <=> Acetoacetyl-CoA + NADH + H+ (R01975, EC 1.1.1.35). Catalysed by 3-hydroxyacyl-CoA dehydrogenase / enoyl-CoA hydratase / 3-hydroxybutyryl-CoA epimerase: fadJ_1, fadJ_2.
  Acetoacetyl-CoA => Acetyl-CoA. 2 Acetyl-CoA <=> CoA + Acetoacetyl-CoA (R00238, EC 2.3.1.9). Catalysed by acetyl-CoA C-acetyltransferase: thlA (DSM14862_00418), DSM14862_00579, phaA (DSM14862_00649), fadA_1 (DSM14862_00739), DSM14862_03028, bktB (DSM14862_03248), pcaF_2 (DSM14862_03347), pcaF_3 (DSM14862_03760).
  5-Hydroxykynurenine => 5-Hydroxykynurenamine. 5-Hydroxykynurenamine + CO2 <=> 5-Hydroxykynurenine (R04909, EC 4.1.1.28). Catalysed by aromatic-L-amino-acid/L-tryptophan decarboxylase: ddc_1, ddc_2.
  5-Hydroxykynurenamine => 4,6-Dihydroxyquinoline. 5-Hydroxykynurenamine + H2O + Oxygen <=> 4,6-Dihydroxyquinoline + Ammonia + Hydrogen peroxide + H2O (R04908, EC 1.4.3.4). Catalysed by monoamine oxidase: rebO.
  Serotonin => 5-Hydroxyindoleacetaldehyde. Serotonin + H2O + Oxygen <=> 5-Hydroxyindoleacetaldehyde + Ammonia + Hydrogen peroxide (R02908, EC 1.4.3.4). Catalysed by monoamine oxidase: rebO.
  5-Hydroxyindoleacetaldehyde => 5-Hydroxyindoleacetate. 5-Hydroxyindoleacetaldehyde + NAD+ + H2O <=> 5-Hydroxyindoleacetate + H+ + NADH (R04903, EC 1.2.1.3). Catalysed by aldehyde dehydrogenase (NAD+): aldA, ald_1, betB_2.
  Tryptamine => Indole-3-acetaldehyde. Tryptamine + H2O + Oxygen <=> Indole-3-acetaldehyde + Ammonia + Hydrogen peroxide (R02173, EC 1.4.3.4). Catalysed by monoamine oxidase: rebO.
